GDP-alpha-D-mannose biosynthesis in Schaalia odontolytica

Class: Nucleotide-sugar biosynthesis. Proteins placed by automatic annotation (unreviewed entries).

Other members. Genes: APY09_06980 (A0A0V8RTC7), NCTC9935_00487 (A0A2X0TYE2)
